Organism: Pseudomonas prosekii. Proteins placed by automatic annotation (unreviewed entries).

Member: tRNA (guanine(46)-N(7))-methyltransferase (EC 2.1.1.33). Genes: trmB (CS078_02695, A0A3L8CI39)
  guanosine(46) in tRNA + S-adenosyl-L-methionine = N(7)-methylguanosine(46) in tRNA + S-adenosyl-L-homocysteine [RHEA:42708]

Pathway: N(7)-methylguanine-tRNA biosynthesis (trna modification) in Pseudomonas prosekii.
